Organism: Triticum aestivum
Source: MapMan bin assignment (PLAZA 5.0)

Genes assigned to this bin (3):
- LOC123077569 (protein gamma response 1)
- LOC123069050 (protein gamma response 1)
- LOC123060500 (protein gamma response 1)

MapMan bin: DNA damage response > homologous recombination repair (HR) > ssDNA endonuclease (COM1/SAE2)
Identifier: 14.3.7
Parent bin: DNA damage response > homologous recombination repair (HR)
